DUMP biosynthesis in Xylaria grammica

Class: Pyrimidine metabolism. Proteins placed by automatic annotation (unreviewed entries).

Sub-pathway: dUMP from dCTP (dUTP route)
Step 2 of 2: dUTP diphosphatase (EC 3.6.1.23). Genes: EKO27_g1744 (A0A439DG74)
  dUTP + H2O = dUMP + diphosphate + H(+) [RHEA:10248]
